NAD(+) biosynthesis in Arthrobacter rhombi

Class: Cofactor biosynthesis. Proteins placed by automatic annotation (unreviewed entries).

Sub-pathway: iminoaspartate from L-aspartate (oxidase route)
Step 1 of 1: L-aspartate oxidase (EC 1.4.3.16). Genes: FM101_09005 (A0A1R4GA39)
  L-aspartate + O2 = iminosuccinate + H2O2 [RHEA:25876]

Sub-pathway: nicotinate D-ribonucleotide from nicotinate
Step 1 of 1: nicotinate phosphoribosyltransferase (EC 6.3.4.21). Genes: FM101_08740 (A0A1R4G9G7)
  5-phospho-alpha-D-ribose 1-diphosphate + nicotinate + ATP + H2O = nicotinate beta-D-ribonucleotide + ADP + phosphate + diphosphate [RHEA:36163]

Sub-pathway: quinolinate from L-kynurenine
Step 2 of 3: kynureninase (EC 3.7.1.3). Genes: FM101_00130 (A0A1R4EPQ3)
  3-hydroxy-L-kynurenine + H2O = 3-hydroxyanthranilate + L-alanine + H(+) [RHEA:25143]
  L-kynurenine + H2O = anthranilate + L-alanine + H(+) [RHEA:16813]

Sub-pathway: quinolinate from iminoaspartate
Step 1 of 1: quinolinate synthase (EC 2.5.1.72). Genes: nadA (FM101_09000, A0A1R4GA56)
  iminosuccinate + dihydroxyacetone phosphate = quinolinate + phosphate + 2 H2O + H(+) [RHEA:25888]

Sub-pathway: nicotinate D-ribonucleotide from quinolinate
Step 1 of 1: nicotinate-nucleotide diphosphorylase (carboxylating) (EC 2.4.2.19). Genes: FM101_09010 (A0A1R4G9Z7)
  nicotinate beta-D-ribonucleotide + CO2 + diphosphate = quinolinate + 5-phospho-alpha-D-ribose 1-diphosphate + 2 H(+) [RHEA:12733]

Sub-pathway: deamido-NAD(+) from nicotinate D-ribonucleotide
Step 1 of 1: nicotinate-nucleotide adenylyltransferase (EC 2.7.7.18). Genes: nadD (FM101_06100, A0A1R4FVN2)
  nicotinate beta-D-ribonucleotide + ATP + H(+) = deamido-NAD(+) + diphosphate [RHEA:22860]

Sub-pathway: NAD(+) from deamido-NAD(+) (ammonia route)
Step 1 of 1: NAD(+) synthase (EC 6.3.1.5). Genes: nadE (FM101_07070, A0A1R4G1K0)
  deamido-NAD(+) + NH4(+) + ATP = AMP + diphosphate + NAD(+) + H(+) [RHEA:21188]
